Organism: Cucumis sativus
Source: MapMan bin assignment (MapMan store resource 536)

Genes assigned to this bin (2):
- csav3_4g033410
- csav3_3g048670

MapMan bin: Coenzyme metabolism > tetrahydrofolate metabolism > p-aminobenzoate biosynthesis > aminodeoxychorismate lyase
Identifier: 7.5.1.2
Parent bin: Coenzyme metabolism > tetrahydrofolate metabolism > p-aminobenzoate biosynthesis
